Chorismate biosynthesis in Thalassolituus oleivorans MIL-1

Class: Metabolic intermediate biosynthesis. Proteins placed by automatic annotation (unreviewed entries).

Sub-pathway: chorismate from D-erythrose 4-phosphate and phosphoenolpyruvate
Step 1 of 7: 3-deoxy-7-phosphoheptulonate synthase (EC 2.5.1.54). Genes: TOL_1615 (M5E3H3)
  D-erythrose 4-phosphate + phosphoenolpyruvate + H2O = 7-phospho-2-dehydro-3-deoxy-D-arabino-heptonate + phosphate [RHEA:14717]
Step 2 of 7: 3-dehydroquinate synthase (EC 4.2.3.4). Genes: aroB (TOL_3236, M5DW32)
  7-phospho-2-dehydro-3-deoxy-D-arabino-heptonate = 3-dehydroquinate + phosphate [RHEA:21968]
Step 3 of 7: 3-dehydroquinate dehydratase (EC 4.2.1.10). Genes: aroQ (TOL_2850, M5DTL2)
  3-dehydroquinate = 3-dehydroshikimate + H2O [RHEA:21096]
Step 4 of 7: shikimate dehydrogenase (NADP(+)) (EC 1.1.1.25). Genes: aroE (TOL_0114, M5DMH5)
  shikimate + NADP(+) = 3-dehydroshikimate + NADPH + H(+) [RHEA:17737]
Step 5 of 7: shikimate kinase (EC 2.7.1.71). Genes: TOL_3237 (M5DWH9)
  shikimate + ATP = 3-phosphoshikimate + ADP + H(+) [RHEA:13121]
Step 6 of 7: 3-phosphoshikimate 1-carboxyvinyltransferase (EC 2.5.1.19). Genes: aroA (TOL_2286, M5DTZ0)
  3-phosphoshikimate + phosphoenolpyruvate = 5-O-(1-carboxyvinyl)-3-phosphoshikimate + phosphate [RHEA:21256]
Step 7 of 7: chorismate synthase (EC 4.2.3.5). Genes: aroC (TOL_2317, M5DT72)
  5-O-(1-carboxyvinyl)-3-phosphoshikimate = chorismate + phosphate [RHEA:21020]
